A pathway in Danio rerio.

How the pathway is wired:
- top3b binds tdrd3:TDRD3-TOP3B type IA topoisomerase complex:top3b complex (PMID 35748872)
- tdrd3:TDRD3-TOP3B type IA topoisomerase complex:top3b complex -> Alter DNA and RNA topology (PMID 35748872)
- ypel1 -> Involved in craciofacial development (dashed line; PMID 11473580)
- mapk1 -> [MAPK signaling pathway] (PMID 11942415)
- ydjc => ydjc {U} (stimulated by cdc16; PMID 31485224)
- CCDC116 -> Unknown function
- ppil2 binds snrnp200:crnkl1:SRRM2:plrg1:sf3a3:SNRPB2:sf3a1:rnf113a:cwc15:sf3a2:aqr:ppil4:phf5a:sf3b5:ppil1:rbm22:xab2:snrpd2:dhx16:sf3b3:snrpe:sf3b4:snrpf:eftud2:snrpd1:snrpb:snrpd3l:cwc22:cdc5l:bud31:prpf8:snrnp40:ppie:snrpg:snw1:sf3b2:ppil2:snrpa1:sf3b1:Major Spliceosomal B-act-II complex complex (PMID 29361316)
- BX571768.1 {P} => BX571768.1 (stimulated by ppm1f; PMID 11726284)
- uba7 stimulates ube2l3b (PMID 34199813)
- ube2l3b binds rnf19b (PMID 16709802)
- ube2l3b stimulates nedd4a (PMID 19240029)
- ube2l3b stimulates prkn (PMID 19240024)
- ube2l3b stimulates arih1l (PMID 21532592)
- ube2l3b binds cbl (PMID 10966114)
- ube2l3b binds ube3a (PMID 16142244)
- xbp1 stimulates sdf2l1 (PMID 30814508)
- sdf2l1 binds lrp4 (from SIGNOR - Not sure of the validity of the reference; PMID 24140340)
- sdf2l1 binds canx:ERP29:hspa5:zgc:136472:ppib:calr:dnajb11:sdf2l1:cabp1b:hyou1:pdia4:hsp90b1:uggt1 complex (PMID 12475965)
- canx:ERP29:hspa5:zgc:136472:ppib:calr:dnajb11:sdf2l1:cabp1b:hyou1:pdia4:hsp90b1:uggt1 complex -> Folding of nascent protein (PMID 12475965)
- UBA6 stimulates ube2l3b (PMID 34199813)
- atf6 stimulates sdf2l1 (PMID 30814508)
- camk2a {P} => camk2a (stimulated by ppm1f; PMID 15140879)
- ptpa => ptpa {U} (stimulated by ydjc; PMID 31485224)
- ptpa -| mapk1 (PMID 31485224)
- camk4 {P} => camk4 (stimulated by ppm1f; PMID 11726284)
- chek1 {P} => chek1 (stimulated by ppm1f; PMID 31944151)
- pak1 {P} => pak1 (stimulated by ppm1f; PMID 20016286)
- pak1 -| [Apoptosis] (PMID 28906490)
- pak2b {P} => pak2b (stimulated by ppm1f; PMID 20016286)
- VPREB1 binds Pre-BCR Complex:cd79b:IGLL1:cd79a:VPREB1 complex (PMID 30498490)
- ZNF280B stimulates mdm2 (PMID 24236047)
- mdm2 -| tp53 (PMID 35563397)
- si:ch73-174h16.4 drives transcription or translation of si:ch73-174h16.4 (inhibited by sox9b; PMID 19273910)
- si:ch73-174h16.4 binds eloca:E3 ubiquitin ligase complex:elob:si:ch73-174h16.4:rbx1:cul2 complex (PMID 26138980)
- eloca:E3 ubiquitin ligase complex:elob:si:ch73-174h16.4:rbx1:cul2 complex -> Degradtion of target protein (PMID 26138980)
- ggt1l2.1 -> Regulation of glutathione metabolism (dashed line)
- IGLL5 -> Involved in early B-cell development (PMID 33538776)
- rsph14 binds rsph3:rsph4a:rsph9:dydc2:nme5:dnajb13:ppil6:AK8:ropn1l:rsph14:dynll1:iqub:Radial Spoke Complex complex (PMID 39849482)
- rab36 binds rilp (requires GTP; dashed line; PMID 22637480)
- rilp -> Clustering of LAMP1-positive Lysosomes (PMID 22637480)
- GNAZ -> [G Protein Signalling] (PMID 12865075)
- bcr -> [Transcriptional regulation of memory B cell differentiation] (PMID 30090624)
- rps14 => rps14 {U} (inhibited by ZNF280A; PMID 36059657)
- rps14 {U} binds si:dkey-159f12.2 (rps11b):rps29:rack1:rps15a:rps5:rps3:rps9:rps8b:rps13:RPS3A:rps18:rps16:rps14:rps28:RPS25:rps23:RPS20:rps26l:rpsa:rps7:rps10:rps19:rps24:rps12:rps6:RPS27A:faua:RPS17 (zgc:114188):rps15:rps2:rps21:40S cytosolic small ribosomal subunit complex (PMID 23636399)

Members (135): snrnp200, crnkl1, srrm2, plrg1, sf3a3, snrpb2, sf3a1, rnf113a, cwc15, sf3a2, aqr, ppil4, phf5a, sf3b5, ppil1, rbm22, xab2, snrpd2, dhx16, sf3b3, snrpe, sf3b4, snrpf, eftud2, snrpd1, snrpb, snrpd3l, cwc22, cdc5l, bud31, prpf8, snrnp40, ppie, snrpg, snw1, sf3b2, ppil2, snrpa1, sf3b1, rsph3, rsph4a, rsph9, dydc2, nme5, dnajb13, ppil6, ak8, ropn1l, rsph14, dynll1, iqub, rps11b, rps29, rack1, rps15a, rps5, rps3, rps9, rps8b, rps13, rps3a, rps18, rps16, rps14, rps28, rps25, rps23, rps20, rps26l, rpsa, rps7, rps10, rps19, rps24, rps12, rps6, rps27a, faua, zgc:114188, rps15, rps2, rps21, canx, bcr, xbp1, si:ch73-174h16.4, cdc16, eloca, mdm2, ube2l3b, hspa5, arih1l, mapk1, cbl, prkn, ube3a, zgc:136472, sdf2l1, uba7, atf6, cd79b, ppib, ggt1l2.1, calr, rilp, dnajb11, rab36, rnf19b, uba6, tp53, cabp1b, ypel1, nedd4a, hyou1, ptpa, lrp4, sox9b, gnaz, pdia4, hsp90b1, uggt1, cd79a, ydjc, pak1, top3b, tdrd3, BX571768.1, pak2b, camk4, chek1, camk2a, ppm1f, elob, rbx1, cul2

Compounds: GTP

Pathway name: 22q11.2 distal CNV
Organism: Danio rerio. WikiPathways WP5546.
This pathway was inferred from Homo sapiens pathway WP5546.gpml (WP5546_r140338) with a 90.0% conversion rate.
Classified as: chromosome 22q11.2 deletion syndrome, distal; genetic disease

This is the molecular pathway around the 22q11.2 distal copy number variation (CNV). For the more common proximal CNV, please see WP4657.

Linked pathways: G Protein Signalling; MAPK signaling pathway; Transcriptional regulation of memory B cell differentiation; Apoptosis
Diagram labels: chr22:21,920,127; chr22:23,653,646
References:
- Nottingham RM et al. (2012) RUTBC2 protein, a Rab9A effector and GTPase-activating protein for Rab36. J Biol Chem. PMID 22637480
- Wenzel DM et al. (2011) UBCH7 reactivity profile reveals parkin and HHARI to be RING/HECT hybrids. Nature. PMID 21532592
- Abbas T et al. (2009) p21 in cancer: intricate networks and multiple activities. Nat Rev Cancer. PMID 19440234
- Eletr ZM et al. (2005) E2 conjugating enzymes must disengage from their E1 enzymes before E3-dependent ubiquitin and ubiquitin-like transfer. Nat Struct Mol Biol. PMID 16142244
- Yam-Puc JC et al. (2018) Role of B-cell receptors for B-cell development and antigen-induced differentiation. F1000Res. PMID 30090624
- Winkler TH et al. (2018) The Role of the Pre-B Cell Receptor in B Cell Development, Repertoire Selection, and Tolerance. Front Immunol. PMID 30498490
- Zheng N et al. (2000) Structure of a c-Cbl-UbcH7 complex: RING domain function in ubiquitin-protein ligases. Cell. PMID 10966114
- Susila A et al. (2010) The POPX2 phosphatase regulates cancer cell motility and invasiveness. Cell Cycle. PMID 20016286
- Gao S et al. (2013) Zinc Finger 280B regulates sGCα1 and p53 in prostate cancer cells. PLoS One. PMID 24236047
- Haselbach D et al. (2018) Structure and Conformational Dynamics of the Human Spliceosomal B(act) Complex. Cell. PMID 29361316
- Hoshi T et al. (2013) Mesdc2 plays a key role in cell-surface expression of Lrp4 and postsynaptic specialization in myotubes. FEBS Lett. PMID 24140340
- Koo N et al. (2022) Therapeutics Targeting p53-MDM2 Interaction to Induce Cancer Cell Death. Int J Mol Sci. PMID 35563397
- Guo Q et al. (2025) Effect of extracellular vesicle ZNF280B derived from lung cancer stem cells on lung cancer progression. Cancer Biol Ther. PMID 39819193
- Takeuchi M et al. (2001) Identification and characterization of CaMKP-N, nuclear calmodulin-dependent protein kinase phosphatase. J Biochem. PMID 11726284
- Bui QT et al. (2021) Ubiquitin-Conjugating Enzymes in Cancer. Cells. PMID 34199813
- Damek-Poprawa M et al. (2009) Melanoregulin (MREG) modulates lysosome function in pigment epithelial cells. J Biol Chem. PMID 19240024
- Lin HC et al. (2015) SELENOPROTEINS. CRL2 aids elimination of truncated selenoproteins produced by failed UGA/Sec decoding. Science. PMID 26138980
- Zhang W et al. (2002) MAPK signal pathways in the regulation of cell proliferation in mammalian cells. Cell Res. PMID 11942415
- Offermanns S (2003) G-proteins as transducers in transmembrane signalling. Prog Biophys Mol Biol. PMID 12865075
- Uchiki T et al. (2009) The ubiquitin-interacting motif protein, S5a, is ubiquitinated by all types of ubiquitin ligases by a mechanism different from typical substrate recognition. J Biol Chem. PMID 19240029
- Fortier JM et al. (2006) NK lytic-associated molecule, involved in NK cytotoxic function, is an E3 ligase. J Immunol. PMID 16709802
- Harvey BP et al. (2004) Regulation of the multifunctional Ca2+/calmodulin-dependent protein kinase II by the PP2C phosphatase PPM1F in fibroblasts. J Biol Chem. PMID 15140879
- Passeron T et al. (2009) Upregulation of SOX9 inhibits the growth of human and mouse melanomas and restores their sensitivity to retinoic acid. J Clin Invest. PMID 19273910
- Sasako T et al. (2019) Hepatic Sdf2l1 controls feeding-induced ER stress and regulates metabolism. Nat Commun. PMID 30814508
- Hu T et al. (2025) IQUB mutation induces radial spoke 1 deficiency causing asthenozoospermia with normal sperm morphology in humans and mice. Cell Commun Signal. PMID 39849482
- Anger AM et al. (2013) Structures of the human and Drosophila 80S ribosome. Nature. PMID 23636399
- Kim EJ et al. (2019) YDJC Induces Epithelial-Mesenchymal Transition via Escaping from Interaction with CDC16 through Ubiquitination of PP2A. J Oncol. PMID 31485224
- Su S et al. (2022) A dual-activity topoisomerase complex regulates mRNA translation and turnover. Nucleic Acids Res. PMID 35748872
- Meunier L et al. (2002) A subset of chaperones and folding enzymes form multiprotein complexes in endoplasmic reticulum to bind nascent proteins. Mol Biol Cell. PMID 12475965
- Tian B et al. (2022) Downregulation of ZNF280A inhibits proliferation and tumorigenicity of colorectal cancer cells by promoting the ubiquitination and degradation of RPS14. Front Oncol. PMID 36059657
- Kim PR et al. (2020) Phosphatase POPX2 interferes with cell cycle by interacting with Chk1. Cell Cycle. PMID 31944151
- Farlie P et al. (2001) Ypel1: a novel nuclear protein that induces an epithelial-like morphology in fibroblasts. Genes Cells. PMID 11473580
- Weng T et al. (2017) POPX2 phosphatase regulates apoptosis through the TAK1-IKK-NF-κB pathway. Cell Death Dis. PMID 28906490
- Tull TJ et al. (2021) Human marginal zone B cell development from early T2 progenitors. J Exp Med. PMID 33538776